Organism: Vulgatibacter incomptus DSM 27710, genome GCF_001263175.1 (Myxococcota); 1 of 2 orthologous groups of one pathway present.

- AsnB, Asparagine synthetase B (glutamine-hydrolyzing) (COG0367; EC 6.3.5.4): AKJ08_RS01125 (WP_050724374.1, 646 aa), AKJ08_RS01185 (WP_050724385.1, 658 aa)
  L-aspartate + L-glutamine + ATP + H2O = L-asparagine + L-glutamate + AMP + diphosphate + H(+)
Not found in this genome: AsnA (COG2502)

Pathway or system: Asparagine biosynthesis.
